P2ry6
Organism: Rattus norvegicus (translated from human by orthology)
Evidence: text mining, prediction, high-throughput screens or automatic expansion of pathway diagrams; not curated as such by hand
Identifier: Q63371
Protein name: P2Y purinoceptor 6

Text-mined or predicted regulation:
- Esr1 regulates transcription of P2ry6 [HTRIdb, PAZAR, DoRothEA confidence D; PMID 18414489]
- Transcription factors without a cited paper, each regulates transcription of P2ry6: A0A8I5ZMQ8, Egr1, Gata3, Mitf, Tfap2c [PAZAR, DoRothEA confidence D]; A0A8I6GBK7, Grhl2, Zfp1007l1, Zfp273l-ps1 [ReMap, DoRothEA confidence D]; Foxa1 [ENCODE-proximal, PAZAR, DoRothEA confidence D]